Organism: Trifolium pratense
Source: MapMan bin assignment (PLAZA 5.0)

Genes assigned to this bin (6):
TPR.G5600, TPR.G5527, TPR.G11837, TPR.G27489, TPR.G25344, TPR.G27490

MapMan bin: Protein homeostasis > ubiquitin-proteasome system > ubiquitin-fold protein conjugation > ubiquitin conjugation (ubiquitylation) > ubiquitin-fold protein (UBQ)
Identifier: 19.2.2.1.1
Parent bin: Protein homeostasis > ubiquitin-proteasome system > ubiquitin-fold protein conjugation > ubiquitin conjugation (ubiquitylation)
